# Methane metabolism - Rothia kristinae
KEGG pathway rkr00680
Organism: Rothia kristinae (Prokaryotes > Bacteria > Actinomycetota > Rothia)
Projected from a reference pathway through KEGG orthologs, so not all of it need apply to this organism.
Class: Metabolism > Energy metabolism

Methane is metabolized principally by methanotrophs and methanogens in the global carbon cycle. Methanotrophs consume methane as the only source of carbon, while methanogens produce methane as a metabolic byproduct. Methylotrophs, which are microorganisms that can obtain energy for growth by oxidizing one-carbon compounds, such as methanol and methane, are situated between methanotrophs and methanogens. Methanogens can obtain energy for growth by converting a limited number of substrates to methane under anaerobic conditions. Three types of methanogenic pathways are known: CO2 to methane, methanol to methane, and acetate to methane. Methanogens use 2-mercaptoethanesulfonate (CoM; coenzyme M) as the terminal methyl carrier in methanogenesis and have four enzymes for CoM biosynthesis. Coenzyme B-Coenzyme M heterodisulfide reductase (Hdr), requiring for the final reaction steps of methanogenic pathway, is divided into two types: cytoplasmic HdrABC in most methanogens and membrane-bound HdrED in Methanosarcina species. In methanotrophs and methyltrophs methane is oxidized to form formaldehyde, which is at the diverging point for further oxidation to CO2 for energy source and assimilation for biosynthesis. There are three pathways that convert formaldehyde to C2 or C3 compounds: serine pathway, ribulose monophosphate pathway, and xylulose monophosphate pathway. The first two pathways are found in prokaryotes and the third is found in yeast. As a special case of methylotrophs, various amines can be used as carbon sources in trimethylamine metabolism.

## Serine biosynthesis, glycerate-3P => serine (module M00020, complete in this genome)
1. 3-Phospho-D-glycerate => 3-Phosphonooxypyruvate. 3-Phospho-D-glycerate + NAD+ <=> 3-Phosphonooxypyruvate + NADH + H+ (R01513, EC 1.1.1.95). Catalysed by D-3-phosphoglycerate dehydrogenase / 2-oxoglutarate reductase: I6G21_10375.
2. 3-Phosphonooxypyruvate => O-Phospho-L-serine. O-Phospho-L-serine + 2-Oxoglutarate <=> 3-Phosphonooxypyruvate + L-Glutamate (R04173, EC 2.6.1.52). Catalysed by phosphoserine aminotransferase: I6G21_06195.
3. O-Phospho-L-serine => L-Serine. O-Phospho-L-serine + H2O <=> L-Serine + Orthophosphate (R00582, EC 3.1.3.3). Catalysed by phosphoserine phosphatase: serB (I6G21_09410).

## Formaldehyde assimilation, ribulose monophosphate pathway (module M00345, partly present)
1. D-Ribulose 5-phosphate + Formaldehyde => D-arabino-Hex-3-ulose 6-phosphate. Reaction R05338. No gene is listed for this step.
2. D-arabino-Hex-3-ulose 6-phosphate => D-Fructose 6-phosphate. Reaction R05339. No gene is listed for this step.
3. D-Fructose 6-phosphate => D-Fructose 1,6-bisphosphate. ATP + D-Fructose 6-phosphate <=> ADP + D-Fructose 1,6-bisphosphate (R00756, EC 2.7.1.11). Catalysed by ATP-dependent phosphofructokinase / diphosphate-dependent phosphofructokinase: I6G21_01545.
4. D-Fructose 1,6-bisphosphate <=> D-Glyceraldehyde 3-phosphate. D-Fructose 1,6-bisphosphate <=> Glycerone phosphate + D-Glyceraldehyde 3-phosphate (R01068, EC 4.1.2.13). Catalysed by fructose-bisphosphate aldolase, class II: fbaA (I6G21_05210).

## Further reactions
- Glycine => L-Serine. 5,10-Methylenetetrahydrofolate + Glycine + H2O <=> Tetrahydrofolate + L-Serine (R00945, EC 2.1.2.1). Catalysed by glycine hydroxymethyltransferase: I6G21_06355.
- 2-Phospho-D-glycerate <=> Phosphoenolpyruvate. 2-Phospho-D-glycerate <=> Phosphoenolpyruvate + H2O (R00658, EC 4.2.1.11). Catalysed by enolase 1/2/3: eno (I6G21_06460).
- Oxaloacetate => (S)-Malate. (S)-Malate + NAD+ <=> Oxaloacetate + NADH + H+ (R00342, EC 1.1.1.37). Catalysed by malate dehydrogenase: I6G21_08300.
- Acetate <=> Acetyl phosphate. ATP + Acetate <=> ADP + Acetyl phosphate (R00315, EC 2.7.2.1). Catalysed by acetate kinase: I6G21_03240.
- Acetyl phosphate <=> Acetyl-CoA. Acetyl-CoA + Orthophosphate <=> CoA + Acetyl phosphate (R00230, EC 2.3.1.8). Catalysed by phosphate acetyltransferase: pta (I6G21_03230).
- Acetate <=> Acetyl-CoA. ATP + Acetate + CoA <=> AMP + Diphosphate + Acetyl-CoA (R00235, EC 6.2.1.1). Catalysed by acetyl-CoA synthetase: acs (I6G21_02000), I6G21_05145.
- (2R)-3-Sulfolactate => 3-Sulfopyruvate. (2R)-3-Sulfolactate + NAD+ <=> 3-Sulfopyruvate + NADH + H+ (R07136, EC 1.1.1.37). Catalysed by malate dehydrogenase: I6G21_08300.
- D-Fructose 1,6-bisphosphate => D-Fructose 6-phosphate. D-Fructose 1,6-bisphosphate + H2O <=> D-Fructose 6-phosphate + Orthophosphate (R00762, EC 3.1.3.11). Catalysed by fructose-1,6-bisphosphatase II: glpX (I6G21_06575).
- L-Serine => 5,10-Methylenetetrahydromethanopterin. L-Serine + 5,6,7,8-Tetrahydromethanopterin <=> 5,10-Methylenetetrahydromethanopterin + Glycine + H2O (R09099, EC 2.1.2.1). Catalysed by glycine hydroxymethyltransferase: I6G21_06355.
- 2-Phospho-D-glycerate <=> 3-Phospho-D-glycerate (R01518, EC 5.4.2.11). Catalysed by 2,3-bisphosphoglycerate-dependent phosphoglycerate mutase: I6G21_06000.

## Modules complete in this genome
- Serine biosynthesis, glycerate-3P => serine (M00020)
